Organism: Homo sapiens

Components:
AHCYL1 (S-adenosylhomocysteine hydrolase-like protein 1, UniProt O43865)
PIP4K2A (Phosphatidylinositol 5-phosphate 4-kinase type-2 alpha, UniProt P48426)
PIP4K2B (Phosphatidylinositol 5-phosphate 4-kinase type-2 beta, UniProt P78356)
CHD9 (ATP-dependent chromatin remodeler CHD9, UniProt Q3L8U1)
PLCD3 (1-phosphatidylinositol 4,5-bisphosphate phosphodiesterase delta-3, UniProt Q8N3E9)
PIP4K2C (Phosphatidylinositol 5-phosphate 4-kinase type-2 gamma, UniProt Q8TBX8)

hu.MAP: huMAP3_10366.1
Evidence: machine learning method evidence used in automatic assertion (ECO:0008004)

Complex: Predicted complex AHCYL1-CHD9-PIP4K2A-PIP4K2B and others
Complex Portal accession: CPX-16423